Pathway: Pentose and glucuronate interconversions - Betta splendens (Siamese fighting fish)
KEGG pathway bspl00040
Organism: Betta splendens (Siamese fighting fish) (Eukaryotes > Animals > Fishes > other Teleostei)
Genes are placed on KEGG's reference pathway by orthology. The organism may not use every step.
Class: Metabolism > Carbohydrate metabolism

## Glucuronate pathway (uronate pathway) (module M00014, complete in this genome)
1. UDP-glucose <=> UDP-glucuronate. UDP-glucose + H2O + 2 NAD+ <=> UDP-glucuronate + 2 NADH + 2 H+ (R00286, EC 1.1.1.22). Catalysed by UDPglucose 6-dehydrogenase: ugdh (114856618).
2. UDP-glucuronate <=> beta-D-Glucuronoside. UDP-glucuronate + ROH <=> UDP + beta-D-Glucuronoside (R01383, EC 2.4.1.17). Catalysed by glucuronosyltransferase: ugt5g1 (114844066), 114844363, 114844364, 114845114, 114845622, 114847114, 114852093, 114852095, 114853744, 114861778, 114861779, 114862689, 114862692, 114862693, 114867122, 114869064, 114869065, 114869066, 114869067, 114869068.
3. beta-D-Glucuronoside => D-Glucuronate. H2O + beta-D-Glucuronoside <=> D-Glucuronate + Alcohol (R01478, EC 3.2.1.31). Catalysed by beta-glucuronidase: gusb (114869074); klotho: kl (114869261).
4. D-Glucuronate <=> L-Gulonate. L-Gulonate + NADP+ <=> D-Glucuronate + NADPH + H+ (R01481, EC 1.1.1.2). Catalysed by alcohol dehydrogenase (NADP+): akr1a1b (114853227).
5. L-Gulonate <=> 3-Dehydro-L-gulonate. L-Gulonate + NAD+ <=> 3-Dehydro-L-gulonate + NADH + H+ (R02640, EC 1.1.1.45). Catalysed by L-gulonate 3-dehydrogenase: cryl1 (114847366).
6. 3-Dehydro-L-gulonate <=> L-Xylulose. Reaction R01905. No gene is listed for this step.
7. L-Xylulose <=> Xylitol. Xylitol + NADP+ <=> L-Xylulose + NADPH + H+ (R01904, EC 1.1.1.10). Catalysed by L-xylulose reductase: 114845976, 114845978.
8. Xylitol <=> D-Xylulose. Xylitol + NAD+ <=> D-Xylulose + NADH + H+ (R01896, EC 1.1.1.14). Catalysed by L-iditol 2-dehydrogenase: sord (114852041).
9. D-Xylulose <=> D-Xylulose 5-phosphate. ATP + D-Xylulose <=> ADP + D-Xylulose 5-phosphate (R01639, EC 2.7.1.17). Catalysed by xylulokinase: xylb (114853958).

## Further reactions
* D-Glucose 1-phosphate => UDP-glucose. UTP + D-Glucose 1-phosphate <=> Diphosphate + UDP-glucose (R00289, EC 2.7.7.9). Catalysed by UTP--glucose-1-phosphate uridylyltransferase: ugp2b (114842036), 114866974.
* D-Glucuronate <=> D-Glucuronate 1-phosphate. ATP + D-Glucuronate <=> ADP + D-Glucuronate 1-phosphate (R01476, EC 2.7.1.43). Catalysed by glucuronokinase: gkup (114867722).
* Xylitol <=> D-Xylose. Xylitol + NADP+ <=> D-Xylose + NADPH + H+ (R01431, EC 1.1.1.21). Catalysed by aldehyde reductase: 114862618, 114862620.
* D-Xylose => D-Xylonolactone. D-Xylose + NADP+ <=> D-Xylonolactone + NADPH + H+ (R01430, EC 1.1.1.179). Catalysed by dihydrodiol dehydrogenase / D-xylose 1-dehydrogenase (NADP): 114851776, 114851777, 114852232, 114852789.
* D-Xylose <=> D-Xylulose (R01432, EC 5.3.1.5). Catalysed by xylose isomerase: 114843702.
* D-Ribulose 5-phosphate <=> D-Xylulose 5-phosphate (R01529, EC 5.1.3.1). Catalysed by ribulose-phosphate 3-epimerase: rpe (114847679).
* D-Ribulose <=> D-Ribulose 5-phosphate. ATP + D-Ribulose <=> ADP + D-Ribulose 5-phosphate (R01526, EC 2.7.1.47). Catalysed by D-ribulokinase: fggy (114844843).
* L-Arabitol <=> L-Arabinose. L-Arabitol + NAD+ <=> L-Arabinose + NADH + H+ (R01758, EC 1.1.1.21). Catalysed by aldehyde reductase: 114862618, 114862620.
* L-Arabitol <=> L-Arabinose. L-Arabitol + NADP+ <=> L-Arabinose + NADPH + H+ (R01759, EC 1.1.1.21). Catalysed by aldehyde reductase: 114862618, 114862620.
* D-Ribitol 5-phosphate <=> CDP-ribitol. CTP + D-Ribitol 5-phosphate <=> Diphosphate + CDP-ribitol (R02921, EC 2.7.7.40). Catalysed by D-ribitol-5-phosphate cytidylyltransferase: crppa (114843280).

## Modules complete in this genome
* Glucuronate pathway (uronate pathway) (M00014)
